Pyrimidine metabolism in Muribaculaceae bacterium sp6 (metagenomic species pangenome msp_0199)
Subsystem of Gut microbiome atlas model msp_0199, a genome-scale metabolic model of Muribaculaceae bacterium sp6 (metagenomic species pangenome msp_0199). It holds 49 reactions.
The model file names no subsystems; reactions are grouped by the subsystem or pathway that their identifiers have in BiGG, VMH, KEGG or MetaCyc, so a group may be only a fragment of its pathway.

reaction | equation | compartment | EC | gene rule | PMID
rxn00107 | ATP + 2'-Deoxy-5-hydroxymethylcytidine-5'-diphosphate ⇌ ADP + 2'-Deoxy-5-hydroxymethylcytidine-5'-triphosphate | cytosol | 2.7.4.6 | - | -
ATP:nucleoside-diphosphate phosphatransferase | ATP + UDP ⇌ ADP + UTP | cytosol | 2.7.4.6 | - | -
UTP:cytidine 5'-phosphotransferase | UTP + Cytidine → UDP + CMP | cytosol | 2.7.1.48 | - | -
UTP:ammonia ligase(ADP-forming) | ATP + NH3 + UTP ⇌ ADP + Phosphate + CTP + 2 H+ | cytosol | 6.3.4.2 | - | -
ATP:nucleoside-diphosphate phosphatransferase | ATP + CDP ⇌ ADP + CTP | cytosol | 2.7.4.6 | - | -
UTP:ammonia ligase(ADP-forming) | H2O + ATP + L-Glutamine + UTP → ADP + Phosphate + L-Glutamate + CTP + 2 H+ | cytosol | 6.3.4.2 | - | -
UTP:uridine 5'-phosphotransferase | UTP + Uridine → UDP + UMP | cytosol | 2.7.1.48 | - | -
ATP:nucleoside-phosphate phosphotransferase | ATP + UMP ⇌ ADP + UDP | cytosol | 2.7.4.4, 2.7.4.14, 2.7.4.22, 2.7.4.- | - | -
Uridine 5'-monophosphate phosphohydrolase | H2O + UMP → Phosphate + H+ + Uridine | cytosol | 3.1.3.5, 3.1.3.5 | - | -
ATP:uridine 5'-phosphotransferase | ATP + Uridine → ADP + UMP | cytosol | 2.7.1.48 | - | -
Orotidine-5'-phosphate carboxy-lyase | H+ + Orotidylic acid ⇌ CO2 + UMP | cytosol | 4.1.1.23 | - | -
GTP:uridine 5'-phosphotransferase | GTP + Uridine → GDP + UMP | cytosol | 2.7.1.48 | - | -
ITP:uridine 5'-phosphotransferase | ITP + Uridine → IDP + UMP | cytosol | 2.7.1.48 | - | -
Uridine:orthophosphate ribosyltransferase | Phosphate + H+ + Uridine ⇌ Uracil + Ribose 1-phosphate | cytosol | 2.4.2.2, 2.4.2.3 | - | -
UMP:pyrophosphate phosphoribosyltransferase | Uracil + PRPP → PPi + UMP | cytosol | 2.4.2.9 | - | -
deoxyuridine:orthophosphate 2-deoxy-D-ribosyltransferase | Phosphate + H+ + Deoxyuridine ⇌ Uracil + deoxyribose-1-phosphate | cytosol | 2.4.2.1, 2.4.2.4, 2.4.2.23, 2.4.2.2 | - | -
dGTP:uridine 5'-phosphotransferase | dGTP + Uridine → UMP + dGDP | cytosol | 2.7.1.48 | - | -
dUTP:uridine 5'-phosphotransferase | Uridine + dUTP → UMP + dUDP | cytosol | 2.7.1.48 | - | -
ATP:dTMP phosphotransferase | ATP + dUMP ⇌ ADP + dUDP | cytosol | 2.7.4.4, 2.7.4.9 | - | -
ATP:nucleoside-diphosphate phosphatransferase | ATP + dUDP ⇌ ADP + dUTP | cytosol | 2.7.4.6 | - | -
dUTP nucleotidohydrolase | H2O + dUTP → PPi + dUMP | cytosol | 3.6.1.19, 3.6.1.23 | - | -
5'-nucleotidase (dUMP) | H2O + dUMP → Phosphate + H+ + Deoxyuridine | cytosol | 3.1.3.5, 3.1.3.5 | - | -
ATP:deoxyuridine 5'-phosphotransferase | ATP + Deoxyuridine → ADP + dUMP | cytosol | 2.7.1.21 | - | -
dUTP:cytidine 5'-phosphotransferase | dUTP + Cytidine → CMP + dUDP | cytosol | 2.7.1.48 | - | -
Ribonucleotide reductase: UTP | UTP + trdrd → H2O + dUTP + trdox | cytosol | 1.17.4.2 | - | -
Cytidine-5'-monophosphate phosphoribo(deoxyribo)hydrolase | H2O + CMP ⇌ ribose-5-phosphate + Cytosine | cytosol | 3.2.2.10 | - | -
Cytidine ribohydrolase | H2O + Cytidine ⇌ D-Ribose + Cytosine | cytosol | 3.2.2.8 | - | -
Cytidine-5'-monophosphate phosphohydrolase | H2O + CMP → Phosphate + H+ + Cytidine | cytosol | 3.1.3.5, 3.1.3.5 | - | -
ATP:cytidine 5'-phosphotransferase | ATP + Cytidine → ADP + CMP | cytosol | 2.7.1.48 | - | -
GTP:cytidine 5'-phosphotransferase | GTP + Cytidine → GDP + CMP | cytosol | 2.7.1.48 | - | -
ITP:cytidine 5'-phosphotransferase | ITP + Cytidine → CMP + IDP | cytosol | 2.7.1.48 | - | -
Cytidine aminohydrolase | H2O + H+ + Cytidine → NH3 + Uridine | cytosol | 3.5.4.5 | - | -
dGTP:cytidine 5'-phosphotransferase | dGTP + Cytidine → CMP + dGDP | cytosol | 2.7.1.48 | - | -
ATP:CMP phosphotransferase | ATP + CMP ⇌ ADP + CDP | cytosol | 2.7.4.14 | - | -
Carbon-dioxide:L-glutamine amido-ligase (ADP-forming, | H2O + 2 ATP + L-Glutamine + H2CO3 → 2 ADP + Phosphate + L-Glutamate + H+ + Carbamoylphosphate | cytosol | 6.3.5.5 | - | -
Carbamoyl-phosphate:L-aspartate carbamoyltransferase | L-Aspartate + Carbamoylphosphate → Phosphate + 2 H+ + N-Carbamoyl-L-aspartate | cytosol | 2.1.3.2 | - | -
(S)-Dihydroorotate amidohydrolase | H2O + S-Dihydroorotate ⇌ H+ + N-Carbamoyl-L-aspartate | cytosol | 3.5.2.3 | - | -
N-Carbamoyl-beta-alanine amidohydrolase | H2O + 2 H+ + 3-Ureidopropanoate → CO2 + NH3 + beta-Alanine | cytosol | 3.5.1.6 | - | -
(S)-Dihydroorotate:(acceptor) oxidoreductase | NADH + H+ + Orotate → NAD + S-Dihydroorotate | cytosol | 1.3.1.14, 1.3.99.11, 1.3.3.2 | - | -
Orotidine-5'-phosphate:pyrophosphate phosphoribosyltransferase | PRPP + Orotate → PPi + Orotidylic acid | cytosol | 2.4.2.10 | - | -
ATP:dTMP phosphotransferase | ATP + dTMP ⇌ ADP + dTDP | cytosol | 2.7.4.12, 2.7.4.9 | - | -
Deoxycytidine aminohydrolase | H2O + H+ + Deoxycytidine → NH3 + Deoxyuridine | cytosol | 3.5.4.14, 3.5.4.5 | - | -
2',3'-Cyclic UMP 3'-nucleotidohydrolase | H2O + 2',3'-Cyclic UMP → 3'-UMP | cytosol | 3.1.4.16 | - | -
Uridine 3'-monophosphate phosphohydrolase | H2O + 3'-UMP → Phosphate + H+ + Uridine | cytosol | 3.1.3.6 | - | -
2',3'-Cyclic CMP 3'-nucleotidohydrolase | H2O + 2',3'-Cyclic CMP → 3'-CMP | cytosol | 3.1.4.16 | - | -
Cytidine 3'-phosphate phosphohydrolase | H2O + 3'-CMP → Phosphate + H+ + Cytidine | cytosol | 3.1.3.6 | - | -
3-Ureidoisobutyrate amidohydrolase | H2O + 2 H+ + 3-Ureidoisobutyrate → CO2 + NH3 + 3-Aminoisobutanoate | cytosol | 3.5.1.6 | - | -
TRDR | NADP + trdrd → NADPH + H+ + trdox | cytosol | 1.6.4.5, 1.8.1.9 | - | -
2'-Deoxyuridine 5'-diphosphate:oxidized-thioredoxin | UDP + trdrd → H2O + dUDP + trdox | cytosol | 1.17.4.1 | - | -